Sphingolipid metabolism

Organism: Fraxinus excelsior (European ash)
Source: Plant Reactome R-FEX-1119325; GO: sphingolipid metabolic process (GO:0006665)

Inferred computationally, by protein orthology, from the curated rice pathway; names of forms and residue numbers follow that pathway's proteins.

Part of: Fatty acid and lipid metabolism

Steps, following the curated links (steps without a link are placed after those that make their inputs):

Step 1: Formation of 3-ketosphinganine
Reaction: L-Ser [cytosol] + PALM-CoA [cytosol] → 3-ketosphinganine [endoplasmic reticulum membrane] + CO2 [cytosol] + CoA-SH [cytosol]
Catalyst: Homologues of SPT [endoplasmic reticulum membrane], serine C-palmitoyltransferase activity (EC 2.3.1.50)
Where:
  L-Ser = L-serine zwitterion
  PALM-CoA = palmitoyl-CoA(4-)
  3-ketosphinganine = 3-dehydrosphinganine
  CoA-SH = coenzyme A(4-)
  Homologues of SPT = any of FRAEX38873_v2_000302370, FRAEX38873_v2_000190360

Step 2: Formation of sphinganine
Reaction: 3-ketosphinganine [endoplasmic reticulum membrane] + NADPH [cytosol] → SPA [endoplasmic reticulum membrane] + NADP+ [cytosol]
Catalyst: FRAEX38873_v2_000066700 [endoplasmic reticulum membrane], 3-dehydrosphinganine reductase activity (EC 1.1.1.102)
Where:
  SPA = sphinganine

Step 3: Formation of SPAP
Reaction: SPA [endoplasmic reticulum membrane] + ATP [cytosol] → ADP [cytosol] + SPAP [cytosol]
Catalyst: FRAEX38873_v2_000108180 [cytosol], sphingosine kinase activity (EC 2.7.1.91)
Where:
  SPAP = sphinganine 1-phosphate(1-)
Followed by: step 4

Step 4: Formation of phosphoethanolamine
Reaction: SPAP → HXAL + PETA
Location: cytosol
Catalyst: FRAEX38873_v2_000163250 [endoplasmic reticulum membrane], sphinganine-1-phosphate aldolase activity (EC 4.1.2.27)
Where:
  HXAL = hexadecanal
  PETA = O-phosphoethanolamine

Step 5: Formation of dihydroceramide
Reaction: SPA [endoplasmic reticulum membrane] + LCFA-CoA [cytosol] → DHCE [endoplasmic reticulum membrane] + CoA-SH [cytosol]
Catalyst: Homologues of SAT [endoplasmic reticulum membrane], sphingosine N-acyltransferase activity (EC 2.3.1.24)
Where:
  LCFA-CoA = long-chain fatty acyl-CoA
  DHCE = dihydroceramide
  Homologues of SAT = any of FRAEX38873_v2_000294460, FRAEX38873_v2_000185540, FRAEX38873_v2_000332190
Followed by: step 8, step 7, step 6

Step 6: Formation of ceramide 1-phosphate
Reaction: CERA [endoplasmic reticulum membrane] + ATP [cytosol] → ADP [cytosol] + C1P [endoplasmic reticulum membrane]
Catalyst: Homologues of CERK [cytosol], ceramide kinase activity (EC 2.7.1.138)
Where:
  CERA = N-acylsphingoid
  C1P = N-acylsphingosine 1-phosphate
  Homologues of CERK = any of FRAEX38873_v2_000054530, FRAEX38873_v2_000101250

Step 7: Formation of phytoceramide
Reaction: O2 [cytosol] + DHCE [endoplasmic reticulum membrane] + NADPH [cytosol] → phytoceramide [endoplasmic reticulum membrane] + H2O + NADP+ [cytosol]
Catalyst: Homologues of FAH [endoplasmic reticulum membrane], fatty acid 2-hydroxylase activity
Where:
  Homologues of FAH = any of FRAEX38873_v2_000268220, FRAEX38873_v2_000358560, FRAEX38873_v2_000079950

Step 8: Formation of CERA
Reaction: DHCE [endoplasmic reticulum membrane] + O2 [cytosol] + NADPH [cytosol] → CERA [endoplasmic reticulum membrane] + H2O + NADP+ [cytosol]
Catalyst: Homologues of DES [endoplasmic reticulum membrane], sphingolipid delta-4 desaturase activity (EC 1.14.19.17)
Where:
  Homologues of DES = any of FRAEX38873_v2_000286230, FRAEX38873_v2_000145590

Genes (15): FRAEX38873_v2_000054530, FRAEX38873_v2_000066700, FRAEX38873_v2_000079950, FRAEX38873_v2_000101250, FRAEX38873_v2_000108180, FRAEX38873_v2_000145590, FRAEX38873_v2_000163250, FRAEX38873_v2_000185540, FRAEX38873_v2_000190360, FRAEX38873_v2_000268220, FRAEX38873_v2_000286230, FRAEX38873_v2_000294460, FRAEX38873_v2_000302370, FRAEX38873_v2_000332190, FRAEX38873_v2_000358560